Riboflavin metabolism in unclassified Flavonifractor (metagenomic species pangenome msp_1323)
Subsystem of Gut microbiome atlas model msp_1323, a genome-scale metabolic model of unclassified Flavonifractor (metagenomic species pangenome msp_1323). It holds 4 reactions.
The model file names no subsystems; reactions are grouped by the subsystem or pathway that their identifiers have in BiGG, VMH, KEGG or MetaCyc, so a group may be only a fragment of its pathway.

1. pyrimidine phosphatase, EC 3.1.3.-
   H2O + 5-Amino-6--5-phosphoribitylaminouracil → Phosphate + H+ + 4--1-D-Ribitylamino-5-aminouracil  (cytosol)

2. ATP:FMN adenylyltransferase, EC 2.7.7.2
   ATP + FMN → PPi + FAD  (cytosol)

3. Riboflavin-5-phosphate phosphohydrolase (acid optimum), EC 3.1.3.2
   H2O + FMN → Phosphate + H+ + Riboflavin  (cytosol)

4. ATP:riboflavin 5'-phosphotransferase, EC 2.7.1.26
   ATP + Riboflavin → ADP + FMN  (cytosol)